One subsystem of EMBL GEMs Rhodococcus coprophilus NBRC 100603, a genome-scale metabolic model of Rhodococcus coprophilus NBRC 100603: 20 reactions and 21 genes.
The model file names no subsystems; reactions are grouped by the subsystem or pathway that their identifiers have in BiGG, VMH, KEGG or MetaCyc, so a group may be only a fragment of its pathway.

1. 3-deoxy-D-arabino-heptulosonate 7-phosphate synthetase, EC 2.5.1.54
   D-Erythrose 4-phosphate + H2O + Phosphoenolpyruvate → 2-Dehydro-3-deoxy-D-arabino-heptonate 7-phosphate + Phosphate  (cytosol)
   Genes: WP_072699124.1 or WP_072701779.1

2. 3-dehydroquinate synthase, EC 4.2.3.4
   2-Dehydro-3-deoxy-D-arabino-heptonate 7-phosphate → 3-Dehydroquinate + Phosphate  (cytosol)
   Genes: WP_072698378.1

3. 3-dehydroquinate dehydratase, irreversible, EC 4.2.1.10
   3-Dehydroquinate → 3-Dehydroshikimate + H2O  (cytosol)
   Genes: WP_072703337.1

4. Shikimate dehydrogenase, EC 1.1.1.282
   3-Dehydroshikimate + H+ + Nicotinamide adenine dinucleotide phosphate - reduced ⇌ Nicotinamide adenine dinucleotide phosphate + Shikimate  (cytosol)
   Genes: WP_072698394.1 or WP_072700474.1

5. Shikimate kinase, EC 2.7.1.71
   ATP + Shikimate → ADP + H+ + Shikimate 5-phosphate  (cytosol)
   Genes: WP_072698379.1

6. 3-phosphoshikimate 1-carboxyvinyltransferase, EC 2.5.1.19
   Phosphoenolpyruvate + Shikimate 5-phosphate ⇌ 5-O-(1-Carboxyvinyl)-3-phosphoshikimate + Phosphate  (cytosol)
   Genes: WP_072699673.1

7. Chorismate synthase, EC 4.2.3.5
   5-O-(1-Carboxyvinyl)-3-phosphoshikimate → Chorismate + Phosphate  (cytosol)
   Genes: WP_072698380.1

8. Anthranilate synthase, EC 4.1.3.27
   Chorismate + L-Glutamine → Anthranilate + L-Glutamate + H+ + Pyruvate  (cytosol)
   Genes: WP_072698999.1

9. Anthranilate phosphoribosyltransferase, EC 2.4.2.18
   Anthranilate + 5-Phospho-alpha-D-ribose 1-diphosphate → Diphosphate + N-(5-Phospho-D-ribosyl)anthranilate  (cytosol)
   Genes: WP_072699136.1

10. Phosphoribosylanthranilate isomerase (irreversible), EC 5.3.1.24
   N-(5-Phospho-D-ribosyl)anthranilate → 1-(2-Carboxyphenylamino)-1-deoxy-D-ribulose 5-phosphate  (cytosol)
   Genes: WP_072699010.1 or WP_072703235.1

11. Indole-3-glycerol-phosphate synthase, EC 4.1.1.48
   1-(2-Carboxyphenylamino)-1-deoxy-D-ribulose 5-phosphate + H+ → C'-(3-Indolyl)-glycerol 3-phosphate + CO2 + H2O  (cytosol)
   Genes: WP_072698997.1

12. Tryptophan synthase (indoleglycerol phosphate), EC 4.2.1.20
   C'-(3-Indolyl)-glycerol 3-phosphate + L-Serine → Glyceraldehyde 3-phosphate + H2O + L-Tryptophan  (cytosol)
   Genes: WP_072698996.1 and WP_072699167.1

13. Tryptophan synthase (indoleglycerol phosphate), EC 4.2.1.20
   C'-(3-Indolyl)-glycerol 3-phosphate → Glyceraldehyde 3-phosphate + Indole  (cytosol)
   Genes: WP_072698996.1 and WP_072699167.1

14. Tryptophan synthase (indole), EC 4.2.1.20
   Indole + L-Serine → H2O + L-Tryptophan  (cytosol)
   Genes: WP_072699954.1 or (WP_072698996.1 and WP_072699167.1)

15. Phenylalanine transaminase, EC 2.6.1.9
   2-Oxoglutarate + L-Phenylalanine ⇌ L-Glutamate + Phenylpyruvate  (cytosol)
   Genes: WP_072700389.1

16. Tyrosine transaminase, EC 2.6.1.1, 2.6.1.5, 2.6.1.57
   2-Oxoglutarate + L-Tyrosine ⇌ 3-(4-Hydroxyphenyl)pyruvate + L-Glutamate  (cytosol)
   Genes: WP_072700389.1

17. Indolepyruvate ferredoxin oxidoreductase (phenylpyvurate)
   Coenzyme A + Phenylpyruvate + Ferredoxin (oxidized form 4:2) ⇌ CO2 + H+ + Phenylacetyl-CoA + Ferredoxin (reduced form 4:2)  (cytosol)

18. Chorismate mutase, EC 5.4.99.5
   Chorismate → Prephenate  (cytosol)
   Genes: WP_072698159.1

19. Prephenate dehydrogenase, EC 1.3.1.12
   Nicotinamide adenine dinucleotide + Prephenate → 3-(4-Hydroxyphenyl)pyruvate + CO2 + Nicotinamide adenine dinucleotide - reduced  (cytosol)
   Genes: WP_072698159.1 or WP_084722743.1

20. Prephenate dehydratase, EC 4.2.1.91
   H+ + Prephenate → CO2 + H2O + Phenylpyruvate  (cytosol)
   Genes: WP_072701293.1

Genes: WP_072699136.1, WP_072698999.1, WP_072698159.1, WP_072698380.1, WP_072699124.1, WP_072701779.1, WP_072698378.1, WP_072703337.1, WP_072698997.1, WP_072700389.1, WP_084722743.1, WP_072701293.1, WP_072699010.1, WP_072703235.1, WP_072699673.1, WP_072698394.1, WP_072700474.1, WP_072698379.1, WP_072698996.1, WP_072699167.1, WP_072699954.1

Subsystem: Tyrosine, Tryptophan, and Phenylalanine Metabolism